Glyoxylate and dicarboxylate metabolism - Vulpes lagopus (Arctic fox)
KEGG pathway vlg00630
Organism: Vulpes lagopus (Arctic fox) (Eukaryotes > Animals > Mammals > Carnivora)
The steps and any description are KEGG's general ones. This genome's genes are matched to them by orthology.
Class: Metabolism > Carbohydrate metabolism

Propanoyl-CoA metabolism, propanoyl-CoA => succinyl-CoA (module M00741, complete in this genome):
Step 1: Propanoyl-CoA => (S)-Methylmalonyl-CoA. ATP + Propanoyl-CoA + HCO3- <=> ADP + Orthophosphate + (S)-Methylmalonyl-CoA (R01859, EC 6.4.1.3). Catalysed by propionyl-CoA carboxylase alpha subunit: PCCA (121476987); propionyl-CoA carboxylase beta subunit: PCCB (121479122).
Step 2: (S)-Methylmalonyl-CoA => (R)-Methylmalonyl-CoA. (R)-Methylmalonyl-CoA <=> (S)-Methylmalonyl-CoA (R02765, EC 5.1.99.1). Catalysed by methylmalonyl-CoA/ethylmalonyl-CoA epimerase: 121488836, 121496088.
Step 3: (R)-Methylmalonyl-CoA <=> Succinyl-CoA (R00833, EC 5.4.99.2). Catalysed by methylmalonyl-CoA mutase: MMUT (121495391).

Photorespiration (module M00532, partly present):
Step 1: D-Ribulose 1,5-bisphosphate => 2-Phosphoglycolate + 3-Phospho-D-glycerate. Reaction R03140. No gene is listed for this step.
Step 2: 2-Phosphoglycolate => Glycolate. 2-Phosphoglycolate + H2O <=> Glycolate + Orthophosphate (R01334, EC 3.1.3.18). Catalysed by phosphoglycolate phosphatase: PGP (121487688).
Step 3: Glycolate + Oxygen <=> Glyoxylate + Hydrogen peroxide (R00475, EC 1.1.3.15). Catalysed by (S)-2-hydroxy-acid oxidase: HAO1 (121478328), HAO2 (121490671).
Step 4: Hydrogen peroxide => Oxygen. 2 Hydrogen peroxide <=> Oxygen + 2 H2O (R00009, EC 1.11.1.6). Catalysed by catalase: CAT (121501679).
Step 5: From the product of step 3: Glyoxylate + L-Glutamate => 2-Oxoglutarate + Glycine. Glycine + 2-Oxoglutarate <=> Glyoxylate + L-Glutamate (R00372, EC 2.6.1.44). Catalysed by alanine-glyoxylate transaminase / (R)-3-amino-2-methylpropionate-pyruvate transaminase: AGXT2 (121487429); alanine-glyoxylate transaminase / serine-glyoxylate transaminase / serine-pyruvate transaminase: AGXT (121497327).
Alternative to step 5: Glyoxylate => Glycine. L-Alanine + Glyoxylate <=> Pyruvate + Glycine (R00369, EC 2.6.1.44). Catalysed by alanine-glyoxylate transaminase / (R)-3-amino-2-methylpropionate-pyruvate transaminase: AGXT2; alanine-glyoxylate transaminase / serine-glyoxylate transaminase / serine-pyruvate transaminase: AGXT.
Step 6: Glycine => L-Serine. 5,10-Methylenetetrahydrofolate + Glycine + H2O <=> Tetrahydrofolate + L-Serine (R00945, EC 2.1.2.1). Catalysed by glycine hydroxymethyltransferase: SHMT2 (121491443), SHMT1 (121499623).
Step 7: L-Serine + Glyoxylate <=> Hydroxypyruvate + Glycine (R00588, EC 2.6.1.45). Catalysed by alanine-glyoxylate transaminase / serine-glyoxylate transaminase / serine-pyruvate transaminase: AGXT.
Step 8: Hydroxypyruvate => D-Glycerate. D-Glycerate + NAD+ <=> Hydroxypyruvate + NADH + H+ (R01388, EC 1.1.1.81). Catalysed by glyoxylate/hydroxypyruvate reductase: GRHPR (121495355). Alternatively: D-Glycerate + NADP+ <=> Hydroxypyruvate + NADPH + H+ (R01392, EC 1.1.1.79, 1.1.1.81). Catalysed by glyoxylate/hydroxypyruvate reductase: GRHPR.
Step 9: D-Glycerate => 3-Phospho-D-glycerate. Reaction R01514. No gene is listed for this step.
Step 10: From the product of step 7: Glycine => Ammonia. Glycine + Tetrahydrofolate + NAD+ <=> 5,10-Methylenetetrahydrofolate + Ammonia + CO2 + NADH + H+ (R01221, EC 1.4.1.27). Catalysed by glycine cleavage system P protein (glycine dehydrogenase): GLDC (121494956); dihydrolipoyl dehydrogenase: DLD (121471968); glycine cleavage system T protein (aminomethyltransferase): AMT (121494180); glycine cleavage system H protein: GCSH (121500797), 121501368.

Glyoxylate cycle (module M00012, partly present):
Step 1: Acetyl-CoA + Oxaloacetate <=> Citrate. Citrate + CoA <=> Acetyl-CoA + H2O + Oxaloacetate (R00351, EC 2.3.3.1). Catalysed by citrate synthase: CS (121491357), 121491532, 121499355.
Step 2: Citrate <=> cis-Aconitate. Citrate <=> cis-Aconitate + H2O (R01325, EC 4.2.1.3). Catalysed by aconitate hydratase: ACO2 (121490624), ACO1 (121495390).
Step 3: cis-Aconitate <=> Isocitrate. Isocitrate <=> cis-Aconitate + H2O (R01900, EC 4.2.1.3). Catalysed by aconitate hydratase: ACO2, ACO1.
Step 4: Isocitrate => Glyoxylate. Reaction R00479. No gene is listed for this step.
Step 5: Acetyl-CoA + Glyoxylate => (S)-Malate. Reaction R00472 or R00473 then R10612. No gene is listed for this step.
Step 6: (S)-Malate <=> Oxaloacetate. (S)-Malate + NAD+ <=> Oxaloacetate + NADH + H+ (R00342, EC 1.1.1.37). Catalysed by malate dehydrogenase: MDH1 (121490979); malate dehydrogenase: 121480035, 121485855, MDH2 (121487994), 121494826.

Further reactions:
Acetyl-CoA => Acetoacetyl-CoA. 2 Acetyl-CoA <=> CoA + Acetoacetyl-CoA (R00238, EC 2.3.1.9). Catalysed by acetyl-CoA C-acetyltransferase: ACAT2 (121484079), ACAT1 (121499983).
(2S)-Ethylmalonyl-CoA <=> (2R)-Ethylmalonyl-CoA (R09979, EC 5.1.99.1). Catalysed by methylmalonyl-CoA/ethylmalonyl-CoA epimerase: 121488836, 121496088.
Glycolate <=> Glyoxylate. Glycolate + NADP+ <=> Glyoxylate + NADPH + H+ (R00465, EC 1.1.1.79). Catalysed by glyoxylate/hydroxypyruvate reductase: GRHPR.
L-Glutamate => L-Glutamine. ATP + L-Glutamate + Ammonia <=> ADP + Orthophosphate + L-Glutamine (R00253, EC 6.3.1.2). Catalysed by glutamine synthetase: 121483123, 121488073, GLUL (121496472).
Hydroxypyruvate <=> 2-Hydroxy-3-oxopropanoate (R01394, EC 5.3.1.22). Catalysed by hydroxypyruvate isomerase: HYI (121481125).
D-Glycerate => 2-Phospho-D-glycerate. D-Glycerate + ATP <=> 2-Phospho-D-glycerate + ADP (R08572, EC 2.7.1.165). Catalysed by glycerate 2-kinase: GLYCTK (121495914).
Acetate => Acetyl-CoA. ATP + Acetate + CoA <=> AMP + Diphosphate + Acetyl-CoA (R00235, EC 6.2.1.1). Catalysed by acetyl-CoA synthetase: ACSS2 (121478091), ACSS1 (121478638).
4-Hydroxy-2-oxoglutarate <=> Pyruvate + Glyoxylate (R00470, EC 4.1.3.16). Catalysed by 4-hydroxy-2-oxoglutarate aldolase: HOGA1 (121483974).
N-Formylderivatives => Formate. L-Formylkynurenine + H2O <=> Formate + L-Kynurenine (R01959, EC 3.5.1.9). Catalysed by arylformamidase: AFMID (121473628).

Modules complete in this genome:
Propanoyl-CoA metabolism, propanoyl-CoA => succinyl-CoA (M00741)
Glycine cleavage system (M00621)
